Glyoxylate and dicarboxylate metabolism - Candidatus Ruthia magnifica (Calyptogena magnifica)
KEGG pathway rma00630
Organism: Candidatus Ruthia magnifica (Calyptogena magnifica) (Prokaryotes > Bacteria > other Gammaproteobacteria > Ruthturnera)
Projected from a reference pathway through KEGG orthologs, so not all of it need apply to this organism.
Class: Metabolism > Carbohydrate metabolism

[Photorespiration (module M00532, partly present)]
Step 1: D-Ribulose 1,5-bisphosphate => 2-Phosphoglycolate + 3-Phospho-D-glycerate. D-Ribulose 1,5-bisphosphate + Oxygen <=> 3-Phospho-D-glycerate + 2-Phosphoglycolate (R03140, EC 4.1.1.39). Catalysed by ribulose-bisphosphate carboxylase large chain: Rmag_0701.
Step 2: 2-Phosphoglycolate => Glycolate. 2-Phosphoglycolate + H2O <=> Glycolate + Orthophosphate (R01334, EC 3.1.3.18). Catalysed by phosphoglycolate phosphatase: Rmag_0117.
Step 3: Glycolate + Oxygen <=> Glyoxylate + Hydrogen peroxide (R00475, EC 1.1.3.15). Catalysed by glycolate dehydrogenase FAD-linked subunit: Rmag_0313; glycolate dehydrogenase FAD-binding subunit: Rmag_0314; glycolate dehydrogenase iron-sulfur subunit: Rmag_0315.
Step 4: Hydrogen peroxide => Oxygen. Reaction R00009. No gene is listed for this step.
Step 5: From the product of step 3: Glyoxylate + L-Glutamate => 2-Oxoglutarate + Glycine. Glycine + 2-Oxoglutarate <=> Glyoxylate + L-Glutamate (R00372, EC 2.6.1.44). Catalysed by alanine-glyoxylate transaminase / serine-glyoxylate transaminase / serine-pyruvate transaminase: Rmag_0312.
* Alternative to step 5: Glyoxylate => Glycine. L-Alanine + Glyoxylate <=> Pyruvate + Glycine (R00369, EC 2.6.1.44). Catalysed by alanine-glyoxylate transaminase / serine-glyoxylate transaminase / serine-pyruvate transaminase: Rmag_0312.
Step 6: Glycine => L-Serine. 5,10-Methylenetetrahydrofolate + Glycine + H2O <=> Tetrahydrofolate + L-Serine (R00945, EC 2.1.2.1). Catalysed by glycine hydroxymethyltransferase: Rmag_0632.
Step 7: L-Serine + Glyoxylate <=> Hydroxypyruvate + Glycine (R00588, EC 2.6.1.45). Catalysed by alanine-glyoxylate transaminase / serine-glyoxylate transaminase / serine-pyruvate transaminase: Rmag_0312.
Step 8: Hydroxypyruvate => D-Glycerate. Reaction R01388 or R01392. No gene is listed for this step.
Step 9: D-Glycerate => 3-Phospho-D-glycerate. Reaction R01514. No gene is listed for this step.
Step 10: From the product of step 7: Glycine => Ammonia. Glycine + Tetrahydrofolate + NAD+ <=> 5,10-Methylenetetrahydrofolate + Ammonia + CO2 + NADH + H+ (R01221, EC 1.4.1.27). Catalysed by glycine cleavage system P protein (glycine dehydrogenase): Rmag_0821; dihydrolipoyl dehydrogenase: Rmag_0963; glycine cleavage system T protein (aminomethyltransferase): Rmag_0924; glycine cleavage system H protein: Rmag_0923.

[Glyoxylate cycle (module M00012, partly present)]
Step 1: Acetyl-CoA + Oxaloacetate <=> Citrate. Citrate + CoA <=> Acetyl-CoA + H2O + Oxaloacetate (R00351, EC 2.3.3.5). Catalysed by 2-methylcitrate synthase: Rmag_1063.
Step 2: Citrate <=> cis-Aconitate. Citrate <=> cis-Aconitate + H2O (R01325, EC 4.2.1.3). Catalysed by aconitate hydratase 2 / 2-methylisocitrate dehydratase: Rmag_0992.
Step 3: cis-Aconitate <=> Isocitrate. Isocitrate <=> cis-Aconitate + H2O (R01900, EC 4.2.1.3). Catalysed by aconitate hydratase 2 / 2-methylisocitrate dehydratase: Rmag_0992.
Step 4: Isocitrate => Glyoxylate. Isocitrate <=> Succinate + Glyoxylate (R00479, EC 4.1.3.1). Catalysed by isocitrate/methylisocitrate lyase: Rmag_0538.
Step 5: Acetyl-CoA + Glyoxylate => (S)-Malate. Reaction R00472 or R00473 then R10612. No gene is listed for this step.
Step 6: (S)-Malate <=> Oxaloacetate. Reaction R00342. No gene is listed for this step.

[Further reactions]
* Glycolate => Glyoxylate. Glycolate + Acceptor <=> Glyoxylate + Reduced acceptor (R00476, EC 1.1.99.14). Catalysed by glycolate dehydrogenase FAD-linked subunit: Rmag_0313; glycolate dehydrogenase FAD-binding subunit: Rmag_0314; glycolate dehydrogenase iron-sulfur subunit: Rmag_0315.
* L-Glutamate => L-Glutamine. ATP + L-Glutamate + Ammonia <=> ADP + Orthophosphate + L-Glutamine (R00253, EC 6.3.1.2). Catalysed by glutamine synthetase: Rmag_0498.

[Modules complete in this genome]
* Glycine cleavage system (M00621)
